Organism: Brachypodium distachyon
Source: MapMan bin assignment (PLAZA 5.0)

Component MAC5 (1):
- LOC100843243 (zinc finger CCCH domain-containing protein 40)

Component Bud13 (1):
LOC100835445

Component Prp17 (2):
LOC100842063, Bradi1g60431

Component SKIP/MAC6 (1):
- LOC100840735 (SNW/SKI-interacting protein A)

Component MAC7 (1):
LOC100828122

Component ISY1/MAC8 (1):
- LOC100837197 (pre-mRNA-splicing factor ISY1 homolog)

Component SYF1/MAC9 (1):
LOC100840289

Component CRN/MAC10 (1):
- LOC100829074 (crooked neck-like protein 1)

Component SYF2 (2):
- LOC100831412 (pre-mRNA-splicing factor syf2)
- LOC100840457 (pre-mRNA-splicing factor syf2)

Component MOS2 (1):
- LOC100843324 (protein MOS2)

Component Bud31 (3):
LOC100837552 LOC100845740 LOC100827472

MapMan bin: RNA processing > pre-mRNA splicing > spliceosome-associated non-snRNP MOS4-associated complex (MAC) > associated components
Identifier: 16.2.5.2
Parent bin: RNA processing > pre-mRNA splicing > spliceosome-associated non-snRNP MOS4-associated complex (MAC)
Child terms with annotated genes: RNA processing > pre-mRNA splicing > spliceosome-associated non-snRNP MOS4-associated complex (MAC) > associated components > component MAC5 (1); RNA processing > pre-mRNA splicing > spliceosome-associated non-snRNP MOS4-associated complex (MAC) > associated components > component Bud13 (1); RNA processing > pre-mRNA splicing > spliceosome-associated non-snRNP MOS4-associated complex (MAC) > associated components > component Prp17 (2); RNA processing > pre-mRNA splicing > spliceosome-associated non-snRNP MOS4-associated complex (MAC) > associated components > component SKIP/MAC6 (1); RNA processing > pre-mRNA splicing > spliceosome-associated non-snRNP MOS4-associated complex (MAC) > associated components > component MAC7 (1); RNA processing > pre-mRNA splicing > spliceosome-associated non-snRNP MOS4-associated complex (MAC) > associated components > component ISY1/MAC8 (1); RNA processing > pre-mRNA splicing > spliceosome-associated non-snRNP MOS4-associated complex (MAC) > associated components > component SYF1/MAC9 (1); RNA processing > pre-mRNA splicing > spliceosome-associated non-snRNP MOS4-associated complex (MAC) > associated components > component CRN/MAC10 (1); RNA processing > pre-mRNA splicing > spliceosome-associated non-snRNP MOS4-associated complex (MAC) > associated components > component SYF2 (2); RNA processing > pre-mRNA splicing > spliceosome-associated non-snRNP MOS4-associated complex (MAC) > associated components > component MOS2 (1); RNA processing > pre-mRNA splicing > spliceosome-associated non-snRNP MOS4-associated complex (MAC) > associated components > component Bud31 (3)
